Methylglyoxal degradation in Marilutibacter penaei

Class: Secondary metabolite metabolism. Proteins placed by automatic annotation (unreviewed entries).

Sub-pathway: (R)-lactate from methylglyoxal
Step 2 of 2: hydroxyacylglutathione hydrolase (EC 3.1.2.6). Genes: gloB (H4F99_11270, A0A7W3U4Z8)
  an S-(2-hydroxyacyl)glutathione + H2O = a 2-hydroxy carboxylate + glutathione + H(+) [RHEA:21864]
